One subsystem of Gut microbiome atlas model msp_0737, a genome-scale metabolic model of unclassified Clostridiales Family XIII. Incertae Sedis (metagenomic species pangenome msp_0737): 4 reactions.
The model file names no subsystems; reactions are grouped by the subsystem or pathway that their identifiers have in BiGG, VMH, KEGG or MetaCyc, so a group may be only a fragment of its pathway.

- H2O + Selenomethionine <=> NH3 + 2-Oxobutyrate + Methaneselenol in the cytosol. Selenomethionine methanethiol-lyase (deaminating) (EC 4.4.1.11), no gene assigned.
- H2O + Selenocystathionine => NH3 + Pyruvate + Selenohomocysteine in the cytosol. Selenocystathionine L-homocysteine-lyase (deaminating) (EC 4.4.1.8), no gene assigned.
- 3 NADPH + 3 H+ + Selenite => 3 H2O + 3 NADP + Selenide in the cytosol. Hydrogen selenide:NADP+ oxidoreductase (EC 1.8.1.-), no gene assigned.
- H2O + ATP + Selenide <=> Phosphate + AMP + 2 H+ + Selenophosphate in the cytosol. ATP:selenide, water phosphotransferase (EC 2.7.9.3), no gene assigned.

Subsystem: Selenocompound metabolism